# Sphingolipid metabolism - Allomicrovenator marinus
KEGG pathway bbae00600
Organism: Allomicrovenator marinus (Prokaryotes > Bacteria > Deltaproteobacteria > Allomicrovenator)
Projected from a reference pathway through KEGG orthologs, so not all of it need apply to this organism.
Class: Metabolism > Lipid metabolism

[Reactions]
- N-Acylsphingosine => Sphingosine. N-Acylsphingosine + H2O <=> Fatty acid + Sphingosine (R01494, EC 3.5.1.23). Catalysed by neutral ceramidase: FRD01_05845.
- Sphingosine 1-phosphate => Ethanolamine phosphate. Sphingosine 1-phosphate <=> Ethanolamine phosphate + Hexadecenal (R06516, EC 4.1.2.27). Catalysed by sphinganine-1-phosphate aldolase: FRD01_05180.
- 3-Dehydrosphinganine => Oxidized ceramide. 3-Dehydrosphinganine + Acyl-CoA <=> Oxidized ceramide + CoA (R13552, EC 2.3.1.-). Catalysed by bacterial ceramide synthase: FRD01_17480.
- Dihydroceramide => Sphinganine. Dihydroceramide + H2O <=> Fatty acid + Sphinganine (R06518, EC 3.5.1.23). Catalysed by neutral ceramidase: FRD01_05845.
- Sphinganine 1-phosphate => Ethanolamine phosphate. Sphinganine 1-phosphate <=> Ethanolamine phosphate + Hexadecanal (R02464, EC 4.1.2.27). Catalysed by sphinganine-1-phosphate aldolase: FRD01_05180.
- Phytoceramide => Phytosphingosine. Phytoceramide + H2O <=> Fatty acid + Phytosphingosine (R06528, EC 3.5.1.23). Catalysed by neutral ceramidase: FRD01_05845.

[Compounds on the reference map, across all species]
L-Serine; Palmitoyl-CoA; N-Acylsphingosine; Sphingosine; Ethanolamine phosphate; Sphingomyelin; Sphinganine; Sphinganine 1-phosphate; Glucosylceramide; Lactosylceramide; Psychosine; Galactosylceramide; 3-Dehydrosphinganine; Ceramide 1-phosphate; D-Glucosylsphingosine; Globoside; Lactosylceramide sulfate; Sphingosyl-phosphocholine; GM3; alpha-D-Galactosyl-(1->4)-beta-D-galactosyl-(1->4)-beta-D-glucosyl-(1<->1)-ceramide; N-Acetyl-D-galactosaminyl-(N-acetylneuraminyl)-D-galactosyl-D-glucosylceramide; D-Galactosyl-N-acetyl-D-galactosaminyl-(N-acetylneuraminyl)-D-galactosyl-D-glucosylceramide; Ceramide 2-aminoethylphosphonate; Ceramide phosphoethanolamine; Sphingosine 1-phosphate; Sulfatide; Digalactosylceramide; Digalactosylceramide sulfate; GM4; GA2; GA1; Dihydroceramide; Phytosphingosine; Phytoceramide; Gangliotriaosylceramide-II3 sulfate

[Related pathways]
- Glycine, serine and threonine metabolism
